Pathway: D-Amino acid metabolism - Arachidicoccus ginsenosidimutans
KEGG pathway arb00470
Organism: Arachidicoccus ginsenosidimutans (Prokaryotes > Bacteria > Bacteroidota > Arachidicoccus)
The steps and any description are KEGG's general ones. This genome's genes are matched to them by orthology.
Only part of this genome's gene assignments is listed here.
Class: Metabolism > Metabolism of other amino acids

## Hydroxyproline degradation, trans-4-hydroxy-L-proline => 2-oxoglutarate (module M00948, partly present)
Step 1: Hydroxyproline <=> cis-4-Hydroxy-D-proline (R03296, EC 5.1.1.8). Catalysed by 4-hydroxyproline epimerase: A9P82_07220.
Step 2: cis-4-Hydroxy-D-proline => 1-Pyrroline-4-hydroxy-2-carboxylate. Reaction R11428.
Step 3: 1-Pyrroline-4-hydroxy-2-carboxylate => 2,5-Dioxopentanoate. 1-Pyrroline-4-hydroxy-2-carboxylate + H2O <=> 2,5-Dioxopentanoate + Ammonia (R02280, EC 3.5.4.22). Catalysed by 1-pyrroline-4-hydroxy-2-carboxylate deaminase: A9P82_07230.
Step 4: 2,5-Dioxopentanoate => 2-Oxoglutarate. 2,5-Dioxopentanoate + NADP+ + H2O <=> 2-Oxoglutarate + NADPH + H+ (R00264, EC 1.2.1.26). Catalysed by 2,5-dioxopentanoate dehydrogenase: A9P82_07225.

## Further reactions
L-Alanine <=> D-Alanine (R00401, EC 5.1.1.1). Catalysed by Alr-MurF fusion protein: A9P82_12515.
D-Glutamine => D-Glutamate. D-Glutamine + H2O <=> D-Glutamate + Ammonia (R01579, EC 3.5.1.2). Catalysed by phosphoribosylformylglycinamidine synthase subunit PurQ / glutaminase: A9P82_06235.
D-Glutamate => UDP-N-acetylmuramoyl-L-alanyl-D-glutamate. ATP + UDP-N-acetylmuramoyl-L-alanine + D-Glutamate <=> ADP + Orthophosphate + UDP-N-acetylmuramoyl-L-alanyl-D-glutamate (R02783, EC 6.3.2.9). Catalysed by UDP-N-acetylmuramoylalanine--D-glutamate ligase: A9P82_14170.
N-Acetyl-D-glutamate <=> N-Acetyl-L-glutamate (R13097, EC 5.1.1.25). Catalysed by L-Ala-D/L-Glu epimerase / N-acetyl-D-glutamate racemase: A9P82_06695, A9P82_14255.
L-Glutamate <=> D-Glutamate (R00260, EC 5.1.1.3). Catalysed by glutamate racemase: A9P82_09605.
D-Phenylalanine => Phenylpyruvate. D-Phenylalanine + H2O + Quinone <=> Phenylpyruvate + Ammonia + Hydroquinone (R01374, EC 1.4.5.1). Catalysed by D-amino-acid dehydrogenase: A9P82_07205.
LL-2,6-Diaminoheptanedioate <=> meso-2,6-Diaminoheptanedioate (R02735, EC 5.1.1.7). Catalysed by diaminopimelate epimerase: A9P82_03310.
meso-2,6-Diaminoheptanedioate => L-Lysine. meso-2,6-Diaminoheptanedioate <=> L-Lysine + CO2 (R00451, EC 4.1.1.20). Catalysed by diaminopimelate decarboxylase: A9P82_00775.
